Organism: Nocardioides turkmenicus. Proteins placed by automatic annotation (unreviewed entries).

Sub-pathway: L-kynurenine from L-tryptophan
Step 1 of 2: tryptophan 2,3-dioxygenase (EC 1.13.11.11). Genes: kynA (G5C66_22015, A0A6M1R9Y5)
  L-tryptophan + O2 = N-formyl-L-kynurenine [RHEA:24536]
Step 2 of 2: arylformamidase (EC 3.5.1.9). Genes: kynB (G5C66_22005, A0A6M1RD08)
  N-formyl-L-kynurenine + H2O = L-kynurenine + formate + H(+) [RHEA:13009]

Pathway: L-tryptophan degradation via kynurenine pathway (amino-acid degradation) in Nocardioides turkmenicus.
